A KEGG organism pathway
Organism: Lycorma delicatula (spotted lanternfly) (Eukaryotes > Animals > Insects > other Insecta)
Derived from the reference map by orthology, which does not show that the pathway is active here.
Only part of this genome's gene assignments is listed here.

[Reaction sequence 1 (genes listed for only part of it)]
Step 1: L-Methionine => S-Adenosyl-L-methionine. Orthophosphate + Diphosphate + S-Adenosyl-L-methionine <=> ATP + L-Methionine + H2O (R00177, EC 2.5.1.6). Catalysed by S-adenosylmethionine synthetase: Sam-S (142322344), 142324931.
Step 2: S-Adenosyl-L-methionine => S-Adenosylmethioninamine. S-Adenosyl-L-methionine + H+ <=> S-Adenosylmethioninamine + CO2 (R00178, EC 4.1.1.50). Catalysed by S-adenosylmethionine decarboxylase: SamDC (142333583).
Step 3: S-Adenosylmethioninamine => 5'-Methylthioadenosine. S-Adenosylmethioninamine + Putrescine <=> 5'-Methylthioadenosine + Spermidine (R01920, EC 2.5.1.16). Catalysed by spermidine synthase: SpdS (142334361).
Step 4: 5'-Methylthioadenosine => 5-Methylthio-D-ribose. Reaction R01401.
Step 5: 5-Methylthio-D-ribose => S-Methyl-5-thio-D-ribose 1-phosphate. Reaction R04143.
  Alternative to steps 4-5: 5'-Methylthioadenosine => S-Methyl-5-thio-D-ribose 1-phosphate. 5'-Methylthioadenosine + Orthophosphate <=> Adenine + S-Methyl-5-thio-D-ribose 1-phosphate (R01402, EC 2.4.2.28). Catalysed by 5'-methylthioadenosine phosphorylase: 142322151.
Step 6: S-Methyl-5-thio-D-ribose 1-phosphate <=> S-Methyl-5-thio-D-ribulose 1-phosphate (R04420, EC 5.3.1.23). Catalysed by methylthioribose-1-phosphate isomerase: 142330008.
Step 7: S-Methyl-5-thio-D-ribulose 1-phosphate => 2,3-Diketo-5-methylthiopentyl-1-phosphate. S-Methyl-5-thio-D-ribulose 1-phosphate <=> 2,3-Diketo-5-methylthiopentyl-1-phosphate + H2O (R07392, EC 4.2.1.109). Catalysed by methylthioribulose-1-phosphate dehydratase: 142328011.
Step 8: 2,3-Diketo-5-methylthiopentyl-1-phosphate => 2-Hydroxy-3-keto-5-methylthiopentenyl-1-phosphate. Reaction R07393.
Step 9: 2-Hydroxy-3-keto-5-methylthiopentenyl-1-phosphate => 1,2-Dihydroxy-5-(methylthio)pent-1-en-3-one. Reaction R07394.
  Alternative to steps 8-9: 2,3-Diketo-5-methylthiopentyl-1-phosphate => 1,2-Dihydroxy-5-(methylthio)pent-1-en-3-one. 2,3-Diketo-5-methylthiopentyl-1-phosphate + H2O <=> 1,2-Dihydroxy-5-(methylthio)pent-1-en-3-one + Orthophosphate (R07395, EC 3.1.3.77). Catalysed by enolase-phosphatase E1: Enoph (142325133).
Step 10: 1,2-Dihydroxy-5-(methylthio)pent-1-en-3-one => 4-Methylthio-2-oxobutanoic acid. 1,2-Dihydroxy-5-(methylthio)pent-1-en-3-one + Oxygen <=> 4-Methylthio-2-oxobutanoic acid + Formate (R07364, EC 1.13.11.54). Catalysed by 1,2-dihydroxy-3-keto-5-methylthiopentene dioxygenase: Adi1 (142328331).
Step 11: 4-Methylthio-2-oxobutanoic acid => L-Methionine. 4-Methylthio-2-oxobutanoic acid + L-Glutamate <=> L-Methionine + 2-Oxoglutarate (R07396, EC 2.6.1.5). Catalysed by tyrosine aminotransferase: Tat (142320664).

[Reaction sequence 2]
Step 1: L-Methionine => S-Adenosyl-L-methionine. Reaction R00177 (Sam-S, 142324931), as in step 1 of reaction sequence 1.
Step 2: S-Adenosyl-L-methionine => S-Adenosyl-L-homocysteine. S-Adenosyl-L-methionine + DNA cytosine <=> S-Adenosyl-L-homocysteine + 5-Methylcytosine in DNA (R04858, EC 2.1.1.37). Catalysed by DNA (cytosine-5)-methyltransferase 1: 142319205.
Step 3: S-Adenosyl-L-homocysteine => L-Homocysteine. S-Adenosyl-L-homocysteine + H2O <=> Adenosine + L-Homocysteine (R00192, EC 3.13.2.1). Catalysed by adenosylhomocysteinase: Ahcy (142319466), 142323112.
Step 4: L-Serine + L-Homocysteine => L-Cystathionine. L-Serine + L-Homocysteine <=> L-Cystathionine + H2O (R01290, EC 4.2.1.22). Catalysed by cystathionine beta-synthase: Cbs (142324857).

[Further reactions]
  L-Cystathionine => L-Homocysteine. L-Cystathionine + H2O <=> L-Homocysteine + Ammonia + Pyruvate (R01286, EC 4.4.1.13). Catalysed by kynurenine---oxoglutarate transaminase / cysteine-S-conjugate beta-lyase / glutamine---phenylpyruvate transaminase: Kyat (142327314).
  S-Adenosylmethioninamine => 5'-Methylthioadenosine. S-Adenosylmethioninamine + Spermidine <=> 5'-Methylthioadenosine + Spermine (R02869, EC 2.5.1.22). Catalysed by spermine synthase: Sms (142330967).
  1,2-Dihydroxy-5-(methylthio)pent-1-en-3-one => 3-(Methylthio)propanoate. 1,2-Dihydroxy-5-(methylthio)pent-1-en-3-one + Oxygen <=> 3-(Methylthio)propanoate + Formate + CO (R07363, EC 1.13.11.53). Catalysed by 1,2-dihydroxy-3-keto-5-methylthiopentene dioxygenase: Adi1.
  L-Homocysteine => L-Methionine. S-Methyl-L-methionine + L-Homocysteine <=> 2 L-Methionine (R11063, EC 2.1.1.10). Catalysed by homocysteine S-methyltransferase: 142319469.
  2-Oxobutanoate <=> (S)-2-Aminobutanoate. (S)-2-Aminobutanoate + 2-Oxoglutarate <=> 2-Oxobutanoate + L-Glutamate (R10991, EC 2.6.1.42). Catalysed by branched-chain amino acid aminotransferase: Bcat (142332543).
  (S)-2-Aminobutanoate => gamma-L-Glutamyl-L-2-aminobutyrate. ATP + L-Glutamate + (S)-2-Aminobutanoate <=> ADP + Orthophosphate + gamma-L-Glutamyl-L-2-aminobutyrate (R10993, EC 6.3.2.2). Catalysed by glutamate---cysteine ligase catalytic subunit: Gclc (142333028); glutamate---cysteine ligase regulatory subunit: Gclm (142328052).
  gamma-L-Glutamyl-L-2-aminobutyrate => Ophthalmate. ATP + gamma-L-Glutamyl-L-2-aminobutyrate + Glycine <=> ADP + Orthophosphate + Ophthalmate (R10994, EC 6.3.2.3). Catalysed by glutathione synthase: 142324909.
  2-Oxobutanoate <=> (S)-2-Aminobutanoate. L-Alanine + 2-Oxobutanoate <=> Pyruvate + (S)-2-Aminobutanoate (R10992, EC 2.6.1.44). Catalysed by alanine-glyoxylate transaminase / (R)-3-amino-2-methylpropionate-pyruvate transaminase: 142326706.
  L-Cysteine <=> Pyruvate. L-Cysteine + H2O <=> Hydrogen sulfide + Pyruvate + Ammonia (R00782, EC 4.4.1.13). Catalysed by kynurenine---oxoglutarate transaminase / cysteine-S-conjugate beta-lyase / glutamine---phenylpyruvate transaminase: Kyat.
  L-Cysteine => 3-Sulfino-L-alanine. L-Cysteine + Oxygen <=> 3-Sulfino-L-alanine (R00893, EC 1.13.11.20). Catalysed by cysteine dioxygenase: 142323633.
  3-Sulfino-L-alanine => 3-Sulfinylpyruvate. 3-Sulfino-L-alanine + 2-Oxoglutarate <=> 3-Sulfinylpyruvate + L-Glutamate (R02619, EC 2.6.1.1). Catalysed by aspartate aminotransferase, cytoplasmic: Got1 (142328910); aspartate aminotransferase, mitochondrial: Got2 (142319566).
  Mercaptopyruvate => 3-Mercaptolactate. 3-Mercaptolactate + NAD+ <=> Mercaptopyruvate + NADH + H+ (R03104, EC 1.1.1.27). Catalysed by L-lactate dehydrogenase: Ldh (142329578).
  L-Cysteine <=> Mercaptopyruvate. L-Cysteine + 2-Oxoglutarate <=> Mercaptopyruvate + Glutamate (R00896, EC 2.6.1.1). Catalysed by aspartate aminotransferase, cytoplasmic: Got1; aspartate aminotransferase, mitochondrial: Got2.
  L-Cysteate <=> 3-Sulfopyruvate. L-Cysteate + 2-Oxoglutarate <=> 3-Sulfopyruvate + L-Glutamate (R02433, EC 2.6.1.1). Catalysed by aspartate aminotransferase, cytoplasmic: Got1; aspartate aminotransferase, mitochondrial: Got2.
  L-Cystine => Thiocysteine. L-Cystine + H2O <=> Pyruvate + Ammonia + Thiocysteine (R02408, EC 4.4.1.13). Catalysed by kynurenine---oxoglutarate transaminase / cysteine-S-conjugate beta-lyase / glutamine---phenylpyruvate transaminase: Kyat.
  L-Serine => Dehydroalanine. L-Serine <=> Dehydroalanine + H2O (R00590, EC 4.3.1.17). Catalysed by L-serine/L-threonine ammonia-lyase: 142323321.
  O-Phospho-L-serine <=> 3-Phosphonooxypyruvate. O-Phospho-L-serine + 2-Oxoglutarate <=> 3-Phosphonooxypyruvate + L-Glutamate (R04173, EC 2.6.1.52). Catalysed by phosphoserine aminotransferase: 142329907.
  3-Phosphonooxypyruvate <=> 3-Phospho-D-glycerate. 3-Phospho-D-glycerate + NAD+ <=> 3-Phosphonooxypyruvate + NADH + H+ (R01513, EC 1.1.1.95). Catalysed by D-3-phosphoglycerate dehydrogenase / 2-oxoglutarate reductase: 142319720.
  (2R)-3-Sulfolactate <=> 3-Sulfopyruvate. (2R)-3-Sulfolactate + NAD+ <=> 3-Sulfopyruvate + NADH + H+ (R07136, EC 1.1.1.37). Catalysed by malate dehydrogenase: Mdh1 (142326289); malate dehydrogenase: 142323569.

The pathway described above: Cysteine and methionine metabolism - Lycorma delicatula (spotted lanternfly)
KEGG pathway lda00270
Class: Metabolism > Amino acid metabolism

[Modules complete in this genome]
  Methionine degradation (M00035)
  Methionine salvage pathway (M00034)
